# Nutrient uptake > iron uptake > iron storage > PIC-type iron transporter

Organism: Cyanidioschyzon merolae
Source: MapMan bin assignment (Mercator4 X4, Ensembl Plants 39)

Genes assigned to this bin (1):
- CYME_CMN128C (hypothetical protein)

Identifier: 25.4.5.2
Parent bin: Nutrient uptake > iron uptake > iron storage
